Lyases: aTP-independent chelatases (EC 4.98) in the metabolic network bigg_iML1515 of Escherichia coli (strain K12)

- Ferrochelatase (FCLT): protoporphyrin IX + Fe(2+) => heme b + 2 H(+) [cytoplasm]. Genes: efeB or hemH or yfeX. EC 4.98.1.1
